XMP biosynthesis via de novo pathway in Oxalobacter formigenes OXCC13

Class: Purine metabolism. Proteins placed by automatic annotation (unreviewed entries).

Sub-pathway: XMP from IMP
Step 1 of 1: IMP dehydrogenase (EC 1.1.1.205). Genes: guaB (OFBG_01121, C3XA67)
  IMP + NAD(+) + H2O = XMP + NADH + H(+) [RHEA:11708]
